# Tuba3a; Tuba3b
Organism: Mus musculus (translated from human by orthology)
Evidence: text mining, prediction, high-throughput screens or automatic expansion of pathway diagrams; not curated as such by hand
Identifier: P05214
Protein name: Tubulin alpha-3 chain

Text-mined or predicted regulation:
Transcription factors without a cited paper, each regulates transcription of Tuba3a; Tuba3b: Esr1, Fos [PAZAR, DoRothEA confidence D]